RNA polymerase in Marixanthomonas SCSIO 43207

Genome GCF_019904255.1 (Bacteroidota); 7 of 16 orthologous groups present.

- RpoA, DNA-directed RNA polymerase, alpha subunit/40 kD subunit (COG0202): INR76_RS07310 (WP_223107257.1, 330 aa)
- RpoB, DNA-directed RNA polymerase, beta subunit/140 kD subunit (COG0085): INR76_RS08425 (WP_223107464.1, 1270 aa)
- RpoC, DNA-directed RNA polymerase, beta' subunit/160 kD subunit (COG0086): INR76_RS08430 (WP_223107465.1, 1432 aa)
- RpoD, DNA-directed RNA polymerase, sigma subunit (sigma70/sigma32) (COG0568): INR76_RS01510 (WP_223108902.1, 287 aa), INR76_RS10495 (WP_116693672.1, 288 aa)
- RpoE, DNA-directed RNA polymerase specialized sigma subunit, sigma24 family (COG1595): INR76_RS00405 (WP_223108637.1, 195 aa), INR76_RS00425 (WP_223108641.1, 181 aa), INR76_RS01110 (WP_223108792.1, 188 aa), INR76_RS01665 (WP_223108936.1, 188 aa), INR76_RS03705 (WP_223109316.1, 174 aa), INR76_RS06445 (WP_223109835.1, 230 aa), INR76_RS06490 (WP_223109844.1, 223 aa), INR76_RS07025 (WP_223107203.1, 183 aa), INR76_RS07385 (WP_223107272.1, 169 aa), INR76_RS09315 (WP_223107633.1, 183 aa), INR76_RS09450 (WP_223107662.1, 168 aa), INR76_RS10390 (WP_223107888.1, 183 aa), INR76_RS10935 (WP_223108007.1, 160 aa), INR76_RS11700 (WP_223108149.1, 194 aa), INR76_RS12245 (WP_223108252.1, 164 aa), INR76_RS13250 (WP_223108431.1, 177 aa)
- RpoN, DNA-directed RNA polymerase specialized sigma subunit, sigma54 homolog (COG1508): INR76_RS02870 (WP_223109157.1, 487 aa)
- RPC10, DNA-directed RNA polymerase, subunit RPC12/RpoP, contains C4-type Zn-finger (COG1996): INR76_RS04390 (WP_223109444.1, 363 aa)
Not found in this genome: RpoE (COG3343), RpoEps (COG5503), RpoF (COG1460), RpoZ (COG1758), FliA (COG1191), RPB5 (COG2012), RPB7 (COG1095), RPB9 (COG1594), RPB11 (COG1761)
